Organism: Adlercreutzia hattorii. Proteins placed by automatic annotation (unreviewed entries).

Sub-pathway: 2-hydroxy-3-oxobutyl phosphate from D-ribulose 5-phosphate
Step 1 of 1: 3,4-dihydroxy-2-butanone-4-phosphate synthase (EC 4.1.99.12); GTP cyclohydrolase II (EC 3.5.4.25). Genes: ribA (ADCFC_08660, A0A6F8SJA7)
  D-ribulose 5-phosphate = (2S)-2-hydroxy-3-oxobutyl phosphate + formate + H(+) [RHEA:18457]
  GTP + 4 H2O = 2,5-diamino-6-hydroxy-4-(5-phosphoribosylamino)-pyrimidine + formate + 2 phosphate + 3 H(+) [RHEA:23704]

Sub-pathway: 5-amino-6-(D-ribitylamino)uracil from GTP
Step 2 of 4: diaminohydroxyphosphoribosylaminopyrimidine deaminase (EC 3.5.4.26); 5-amino-6-(5-phosphoribosylamino)uracil reductase (EC 1.1.1.193). Genes: ADCFC_08680 (A0A6F8SL71)
  2,5-diamino-6-hydroxy-4-(5-phosphoribosylamino)-pyrimidine + H2O + H(+) = 5-amino-6-(5-phospho-D-ribosylamino)uracil + NH4(+) [RHEA:21868]
  5-amino-6-(5-phospho-D-ribitylamino)uracil + NADP(+) = 5-amino-6-(5-phospho-D-ribosylamino)uracil + NADPH + H(+) [RHEA:17845]

Sub-pathway: riboflavin from 2-hydroxy-3-oxobutyl phosphate and 5-amino-6-(D-ribitylamino)uracil
Step 1 of 2: 6,7-dimethyl-8-ribityllumazine synthase (EC 2.5.1.78). Genes: ribH (ADCFC_08650, A0A6F8SKZ6)
  (2S)-2-hydroxy-3-oxobutyl phosphate + 5-amino-6-(D-ribitylamino)uracil = 6,7-dimethyl-8-(1-D-ribityl)lumazine + phosphate + 2 H2O + H(+) [RHEA:26152]

Pathway: riboflavin biosynthesis (cofactor biosynthesis) in Adlercreutzia hattorii.
